Vstm4
Organism: Mus musculus (translated from human by orthology)
Evidence: text mining, prediction, high-throughput screens or automatic expansion of pathway diagrams; not curated as such by hand
Identifier: T1NXB5
Protein name: V-set and transmembrane domain-containing protein 4

Text-mined or predicted regulation:
Transcription factors without a cited paper, each regulates transcription of Vstm4: Ctcf, Egr1, Esr1, Foxa1, Stat1, Tfap2c [PAZAR, DoRothEA confidence D]; Fos [HOCOMOCO, PAZAR, DoRothEA confidence C]